One subsystem of Path2Models BMID000000140519, a genome-scale metabolic model of Carnobacterium sp. (strain 17-4): 28 reactions and 39 genes.
The model assigns no subsystems; reactions are grouped by the KEGG pathway of their KEGG reaction, so a group may be only a fragment of its pathway. Arrows are two-way because the pipeline did not curate directions.

- H2O + L-glutamine zwitterion + 5-phosphoribosyl diphosphate ⇌ diphosphate(3-) + 5-phosphonato-D-ribosylaminium(1-) + L-glutamate in the intracellular. 5-phosphoribosylamine:diphosphate phospho-alpha-D-ribosyltransferase (glutamate-amidating) (EC 2.4.2.14), encoded by CAR_c23800 or MetaCyc_GHHT_2380_MONOMER.
- H2O + 2 ATP + L-glutamine zwitterion + bicarbonate ⇌ 2 H(+) + carbamoyl phosphate(2-) + 2 ADP + L-glutamate + phosphate in the intracellular. hydrogen-carbonate:L-glutamine amido-ligase (ADP-forming, carbamate-phosphorylating) (EC 6.3.5.5), encoded by CAR_c12140 or CAR_c12150 or MetaCyc_GHHT_1214_MONOMER or MetaCyc_GHHT_1215_MONOMER.
- H(+) + N-carbamoyl-L-aspartate(2-) + phosphate ⇌ carbamoyl phosphate(2-) + L-aspartate(1-) in the intracellular. carbamoyl-phosphate:L-aspartate carbamoyltransferase (EC 2.1.3.2), encoded by CAR_c12120 or MetaCyc_GHHT_1212_MONOMER.
- H(+) + IMP(2-) + L-aspartate(1-) + GTP ⇌ 2 H(+) + GDP(2-) + N(6)-(1,2-dicarboxylatoethyl)-AMP(4-) + phosphate in the intracellular. IMP:L-aspartate ligase (GDP-forming) (EC 6.3.4.4), encoded by CAR_c00130 or MetaCyc_GHHT_13_MONOMER.
- AMP + fumarate(2-) ⇌ N(6)-(1,2-dicarboxylatoethyl)-AMP(4-) in the intracellular. N6-(1,2-dicarboxyethyl)AMP AMP-lyase (fumarate-forming) (EC 4.3.2.2), encoded by CAR_c16440 or MetaCyc_GHHT_1644_MONOMER.
- NH4(+) + L-aspartate(1-) ⇌ L-asparagine zwitterion + H2O in the intracellular. L-Asparagine amidohydrolase (EC 3.5.1.1, 3.5.1.38, 3.5.5.4), encoded by CAR_c18960 or MetaCyc_GHHT_1896_MONOMER.
- H(+) + diphosphate(3-) + AMP + L-asparagine zwitterion ⇌ NH4(+) + ATP + L-aspartate(1-) in the intracellular. L-aspartate:ammonia ligase (AMP-forming) (EC 6.3.1.1, 6.3.5.4), encoded by CAR_c18960.
- D-aspartate(1-) ⇌ L-aspartate(1-) in the intracellular. aspartate racemase (EC 5.1.1.13), encoded by CAR_c05700 or MetaCyc_GHHT_570_MONOMER.
- H(+) + diphosphate(3-) + AMP + (N(omega)-L-arginino)succinate(1-) ⇌ L-citrulline zwitterion + ATP + L-aspartate(1-) in the intracellular. L-Citrulline:L-aspartate ligase (AMP-forming) (EC 6.3.4.5), encoded by CAR_c10940 or MetaCyc_GHHT_1094_MONOMER.
- NH4(+) + fumarate(2-) ⇌ L-aspartate(1-) in the intracellular. L-Aspartate ammonia-lyase (EC 3.5.1.38, 4.3.1.1), encoded by CAR_c02610 or MetaCyc_GHHT_261_MONOMER.
- H2O + ATP + L-glutamine zwitterion + L-aspartate(1-) ⇌ H(+) + diphosphate(3-) + AMP + L-asparagine zwitterion + L-glutamate in the intracellular. L-aspartate:L-glutamine amido-ligase (AMP-forming) (EC 6.3.5.4), encoded by CAR_c18960.
- H2O + NADP(+) + L-glutamate ⇌ H(+) + NH4(+) + 2-oxoglutarate + NADPH in the intracellular. L-Glutamate:NADP+ oxidoreductase (deaminating) (EC 1.4.1.13, 1.4.1.2, 1.4.1.3, 1.4.1.4), encoded by CAR_c09170.
- H2O + NAD(+) + L-glutamate ⇌ H(+) + NADH(2-) + NH4(+) + 2-oxoglutarate in the intracellular. L-glutamate:NAD+ oxidoreductase (deaminating) (EC 1.4.1.2, 1.4.1.3, 1.4.1.4), encoded by CAR_c09170 or MetaCyc_GHHT_917_MONOMER.
- H(+) + NADH(2-) + 2-oxoglutarate + L-glutamine zwitterion ⇌ NAD(+) + 2 L-glutamate in the intracellular. L-glutamate:NAD+ oxidoreductase (transaminating) (EC 1.4.1.14), encoded by CAR_c09170.
- H(+) + L-glutamine zwitterion + ADP + phosphate ⇌ NH4(+) + ATP + L-glutamate in the intracellular. L-Glutamate:ammonia ligase (ADP-forming) (EC 6.3.1.2), encoded by CAR_c13090 or CAR_c13110 or MetaCyc_GHHT_1309_MONOMER or MetaCyc_GHHT_1311_MONOMER.
- L-glutamine zwitterion + beta-D-fructofuranose 6-phosphate(2-) ⇌ 2-ammonio-2-deoxy-D-glucopyranose 6-phosphate(1-) + L-glutamate in the intracellular. L-glutamine:D-fructose-6-phosphate isomerase (deaminating) (EC 2.6.1.16), encoded by CAR_c14230 or CAR_c03520 or MetaCyc_GHHT_1423_MONOMER.
- H2O + L-glutamine zwitterion ⇌ NH4(+) + L-glutamate in the intracellular. L-Glutamine amidohydrolase (EC 1.4.1.13, 1.4.7.1, 3.5.1.2, 3.5.1.38, 4.3.3.6, 6.3.5.4, 6.3.5.5), encoded by CAR_c13090 or CAR_c13110 or MetaCyc_GHHT_1214_MONOMER or MetaCyc_GHHT_1215_MONOMER.
- H(+) + 2-oxoglutarate + L-glutamine zwitterion + NADPH ⇌ NADP(+) + 2 L-glutamate in the intracellular. L-Glutamate:NADP+ oxidoreductase (transaminating) (EC 1.4.1.13), encoded by CAR_c09170.
- pyruvate + L-glutamate ⇌ 2-oxoglutarate + L-alanine zwitterion in the intracellular. L-Alanine:2-oxoglutarate aminotransferase (EC 2.6.1.2), encoded by CAR_c04240.
- oxaloacetate + L-glutamate ⇌ 2-oxoglutarate + L-aspartate(1-) in the intracellular. L-Aspartate:2-oxoglutarate aminotransferase (EC 2.6.1.1), encoded by MetaCyc_GHHT_776_MONOMER.
- 4-oxobutanoate + L-glutamate ⇌ 4-aminobutanoate + 2-oxoglutarate in the intracellular. 4-aminobutanoate:2-oxoglutarate aminotransferase (EC 2.6.1.19), encoded by MetaCyc_GHHT_421_MONOMER.
- pyruvate + L-aspartate(1-) ⇌ L-alanine zwitterion + oxaloacetate in the intracellular. L-alanine:oxaloacetate aminotransferase (EC 2.6.1.12), encoded by CAR_c04240.
- H2O + L-alanine zwitterion + NAD(+) ⇌ H(+) + NADH(2-) + NH4(+) + pyruvate in the intracellular. L-Alanine:NAD+ oxidoreductase (deaminating) (EC 1.4.1.1), encoded by CAR_c04240 or MetaCyc_GHHT_424_MONOMER.
- 2 H(+) + NADH(2-) + succinate(2-) ⇌ 4-oxobutanoate + H2O + NAD(+) in the intracellular. Succinate-semialdehyde:NAD+ oxidoreductase (EC 1.2.1.16, 1.2.1.24), encoded by CAR_c24520.
- 2 H(+) + succinate(2-) + NADPH ⇌ 4-oxobutanoate + H2O + NADP(+) in the intracellular. Succinate-semialdehyde:NADP+ oxidoreductase (EC 1.2.1.16, 1.2.1.79), encoded by CAR_c24520 or MetaCyc_GHHT_2452_MONOMER.
- 3 H(+) + carbamoyl phosphate(2-) + 2 ADP + phosphate ⇌ CO(2) + NH4(+) + H2O + 2 ATP in the intracellular. Carbon-dioxide:ammonia ligase (ADP-forming,carbamate-phosphorylating) (EC 6.3.4.16), encoded by CAR_c17700 or CAR_c19640.
- pyruvate + glycine ⇌ L-alanine zwitterion + glyoxylate in the intracellular. L-Alanine:glyoxylate aminotransferase (EC 2.6.1.44), encoded by CAR_c04240.
- L-argininium(1+) + fumarate(2-) ⇌ (N(omega)-L-arginino)succinate(1-) in the intracellular. 2-(Nomega-L-arginino)succinate arginine-lyase (fumarate-forming) (EC 4.3.2.1), encoded by CAR_c10950 or MetaCyc_GHHT_1095_MONOMER.

Subsystem: Alanine, aspartate and glutamate metabolism